Minicystis-rosea (paromita98/RECONSTRUCTION-OF-GENOME-SCALE-METABOLIC-MODEL): NAD salvage pathway III (to nicotinamide riboside)
Organism: Minicystis rosea
17 reactions and 1 gene.

1. NAD+ phosphohydrolase (rxn00076_c0), EC 3.6.1.22
   H2O + NAD => 2 H+ + AMP + Nicotinamide ribonucleotide  (cytosol)
   Genes: NZ_CP016211_1_2247476_2246742
   KEGG R00103; MetaNetX MNXR101861

2. Nicotinamide ribonucleotide phosphohydrolase (rxn01670_c0), EC 3.1.3.5
   H2O + Nicotinamide ribonucleotide => Phosphate + N-Ribosylnicotinamide  (cytosol)
   KEGG R02323; MetaNetX MNXR101970

3. Adenosine 5'-monophosphate phosphohydrolase (rxn00132_c0), EC 3.1.3.5
   H2O + AMP => Phosphate + Adenosine  (cytosol)
   KEGG R00183; MetaNetX MNXR102037

4. Cytidine-5'-monophosphate phosphohydrolase (rxn00363_c0), EC 3.1.3.5
   H2O + CMP => Phosphate + Cytidine  (cytosol)
   KEGG R00511; MetaNetX MNXR102034

5. Uridine 5'-monophosphate phosphohydrolase (rxn00708_c0), EC 3.1.3.5
   H2O + UMP => Phosphate + Uridine  (cytosol)
   KEGG R00963; MetaNetX MNXR102032

6. Inosine 5'-monophosphate phosphohydrolase (rxn00831_c0), EC 3.1.3.5
   H2O + IMP => Phosphate + Inosine  (cytosol)
   KEGG R01126; MetaNetX MNXR102030

7. Guanosine 5'-monophosphate phosphohydrolase (rxn00913_c0), EC 3.1.3.5
   H2O + GMP => Phosphate + Guanosine  (cytosol)
   KEGG R01227; MetaNetX MNXR100381

8. Thymidylate 5'-phosphohydrolase (rxn01145_c0), EC 3.1.3.5
   H2O + dTMP => Phosphate + Thymidine  (cytosol)
   KEGG R01569; MetaNetX MNXR102035

9. 2'-Deoxycytidine 5'-monophosphate phosphohydrolase (rxn01218_c0), EC 3.1.3.5
   H2O + dCMP => Phosphate + Deoxycytidine  (cytosol)
   KEGG R01664; MetaNetX MNXR102033

10. 2'-Deoxyguanosine 5'-monophosphate phosphohydrolase (rxn01445_c0), EC 3.1.3.5
   H2O + dGMP => Phosphate + Deoxyguanosine  (cytosol)
   KEGG R01968; MetaNetX MNXR102038

11. 2'-Deoxyadenosine 5'-monophosphate phosphohydrolase (rxn01507_c0), EC 3.1.3.5
   H2O + dAMP => Phosphate + Deoxyadenosine  (cytosol)
   KEGG R02088; MetaNetX MNXR102036

12. 2'-Deoxyuridine 5'-monophosphate phosphohydrolase (rxn01521_c0), EC 3.1.3.5
   H2O + dUMP => Phosphate + Deoxyuridine  (cytosol)
   KEGG R02102; MetaNetX MNXR102028

13. Xanthosine 5'-phosphate phosphohydrolase (rxn01961_c0), EC 3.1.3.5
   H2O + XMP => Phosphate + Xanthosine  (cytosol)
   KEGG R02719; MetaNetX MNXR102029

14. Deamino-NAD+ nucleotidohydrolase (rxn02154_c0), EC 3.6.1.22
   H2O + Deamido-NAD => 2 H+ + AMP + Nicotinate ribonucleotide  (cytosol)
   Genes: NZ_CP016211_1_2247476_2246742
   KEGG R03004; MetaNetX MNXR97624

15. Nicotinate D-ribonucleotide phosphohydrolase (rxn02400_c0), EC 3.1.3.5
   H2O + Nicotinate ribonucleotide => Phosphate + Nicotinate D-ribonucleoside  (cytosol)
   KEGG R03346; MetaNetX MNXR102027

16. 5'-ribonucleotide phosphohydrolase (rxn05050_c0), EC 3.1.3.5
   H2O + 5'-Ribonucleotide => H+ + Phosphate + Ribonucleoside  (cytosol)
   KEGG R07297; MetaNetX MNXR110972

17. 5'-nucleotidase (dIMP) (rxn09010_c0), EC 3.1.3.5
   H2O + dIMP => Phosphate + Deoxyinosine  (cytosol)